Organism: Flagellimonas flava. Proteins placed by automatic annotation (unreviewed entries).

Sub-pathway: adenosylcobalamin from cob(II)yrinate a,c-diamide
Step 2 of 7: corrinoid adenosyltransferase (EC 2.5.1.17). Genes: SAMN04488116_0163 (A0A1M5HS49)
  2 cob(II)yrinate a,c diamide + reduced [electron-transfer flavoprotein] + 2 ATP = 2 adenosylcob(III)yrinate a,c-diamide + 2 triphosphate + oxidized [electron-transfer flavoprotein] + 3 H(+) [RHEA:11528]
  2 cob(II)alamin + reduced [electron-transfer flavoprotein] + 2 ATP = 2 adenosylcob(III)alamin + 2 triphosphate + oxidized [electron-transfer flavoprotein] + 3 H(+) [RHEA:28671]

Pathway: adenosylcobalamin biosynthesis (cofactor biosynthesis) in Flagellimonas flava.
